Peptide metabolism in Eubacterium ramulus ERR1022349
Subsystem of AGORA2 Eubacterium ramulus ERR1022349, a genome-scale metabolic model of Eubacterium ramulus ERR1022349, version 2.01. It holds 18 reactions and 2 genes.

reaction | equation | compartment | EC | gene rule | PMID
ALAASP1c: Hydrolysis of L-alanyl-L-aspartate | L-alanyl-L-aspartate + H2O <=> L-alanine + L-aspartate | cytosol | 3.4.11.23 | ERR1022349.contigs.RAST.CDS.243 or ERR1022349.contigs.RAST.CDS.1541 | -
ALAGLN1c: Hydrolysis of L-alanyl-L-glutamine | L-alanyl-L-glutamine + H2O <=> L-alanine + L-glutamine | cytosol | 3.4.11.23 | ERR1022349.contigs.RAST.CDS.243 or ERR1022349.contigs.RAST.CDS.1541 | -
ALAGLU1c: Hydrolysis of L-alanyl-L-glutamate | L-alanyl-L-glutamate + H2O <=> L-alanine + L-glutamate | cytosol | 3.4.11.23 | ERR1022349.contigs.RAST.CDS.243 or ERR1022349.contigs.RAST.CDS.1541 | -
ALAGLY1c: Hydrolysis of L-alanylglycine | L-alanylglycine + H2O <=> L-alanine + Glycine | cytosol | 3.4.11.23 | ERR1022349.contigs.RAST.CDS.243 or ERR1022349.contigs.RAST.CDS.1541 | -
ALAHIS1c: Hydrolysis of L-alanyl-L-histidine | L-alanyl-L-histidine + H2O <=> L-alanine + L-histidine | cytosol | 3.4.11.23 | ERR1022349.contigs.RAST.CDS.243 or ERR1022349.contigs.RAST.CDS.1541 | -
ALALEU1c: Hydrolysis of L-alanyl-L-leucine | L-alanyl-L-leucine + H2O <=> L-alanine + L-leucine | cytosol | 3.4.11.23 | ERR1022349.contigs.RAST.CDS.243 or ERR1022349.contigs.RAST.CDS.1541 | -
ALATHR1c: Hydrolysis of L-alanyl-L-threonine | L-alanyl-L-threonine + H2O <=> L-alanine + L-threonine | cytosol | 3.4.11.23 | ERR1022349.contigs.RAST.CDS.243 or ERR1022349.contigs.RAST.CDS.1541 | -
METALA1c: Hydrolysis of L-methionyl-L-alanine | H2O + L-methionyl-L-alanine <=> L-alanine + L-methionine | cytosol | 3.4.11.23 | ERR1022349.contigs.RAST.CDS.243 or ERR1022349.contigs.RAST.CDS.1541 | -
GLYMET1c: Hydrolysis of Glycyl-L-methionine | Glycyl-L-methionine + H2O <=> Glycine + L-methionine | cytosol | 3.4.11.23 | ERR1022349.contigs.RAST.CDS.243 or ERR1022349.contigs.RAST.CDS.1541 | -
GLYASN1c: Hydrolysis of Glycyl-L-asparagine | Glycyl-L-asparagine + H2O <=> L-asparagine + Glycine | cytosol | 3.4.11.23 | ERR1022349.contigs.RAST.CDS.243 or ERR1022349.contigs.RAST.CDS.1541 | -
GLYASP1c: Hydrolysis of Glycyl-L-aspartate | Glycyl-L-aspartate + H2O <=> L-aspartate + Glycine | cytosol | 3.4.11.23 | ERR1022349.contigs.RAST.CDS.243 or ERR1022349.contigs.RAST.CDS.1541 | -
GLYGLN1c: Hydrolysis of Glycyl-L-glutamine | Glycyl-L-glutamine + H2O <=> L-glutamine + Glycine | cytosol | 3.4.11.23 | ERR1022349.contigs.RAST.CDS.243 or ERR1022349.contigs.RAST.CDS.1541 | -
GLYGLU1c: Hydrolysis of Glycyl-L-glutamate | Glycyl-L-glutamate + H2O <=> L-glutamate + Glycine | cytosol | 3.4.11.23 | ERR1022349.contigs.RAST.CDS.243 or ERR1022349.contigs.RAST.CDS.1541 | -
GLYLEUHYDROc: Hydrolysis of Glycylleucine | Glycylleucine + H2O <=> Glycine + L-leucine | cytosol | 3.4.11.2 | ERR1022349.contigs.RAST.CDS.243 or ERR1022349.contigs.RAST.CDS.1541 | -
GLYPHEHYc: Hydrolysis of Glycylphenylalanine | Glycylphenylalanine + H2O <=> Glycine + L-phenylalanine | cytosol | 3.4.11.2 | ERR1022349.contigs.RAST.CDS.243 or ERR1022349.contigs.RAST.CDS.1541 | -
GLYPROPRO1c: Hydrolysis of Prolylglycine | Glycylproline + H2O <=> Glycine + L-proline | cytosol | 3.4.13.18 | ERR1022349.contigs.RAST.CDS.243 or ERR1022349.contigs.RAST.CDS.1541 | -
GLYTYR1c: Hydrolysis of Glycyl-L-tyrosine | Glycyl-L-tyrosine + H2O <=> Glycine + L-tyrosine | cytosol | 3.4.11.23 | ERR1022349.contigs.RAST.CDS.243 or ERR1022349.contigs.RAST.CDS.1541 | -
AMPTASEGC: Gly-Cys aminopeptidase | Gly-Cys + H2O => L-cysteine + Glycine | cytosol | - | ERR1022349.contigs.RAST.CDS.243 or ERR1022349.contigs.RAST.CDS.1541 | -